Alanine, aspartate and glutamate metabolism - Microbacterium oleivorans
KEGG pathway moo00250
Organism: Microbacterium oleivorans (Prokaryotes > Bacteria > Actinomycetota > Microbacterium)
Projected from a reference pathway through KEGG orthologs, so not all of it need apply to this organism.
Class: Metabolism > Amino acid metabolism

GABA (gamma-Aminobutyrate) shunt (module M00027, partly present)
1. L-Glutamate => 4-Aminobutanoate. Reaction R00261. No gene is listed for this step.
2. 4-Aminobutanoate <=> Succinate semialdehyde. 4-Aminobutanoate + 2-Oxoglutarate <=> Succinate semialdehyde + L-Glutamate (R01648, EC 2.6.1.19). Catalysed by 4-aminobutyrate aminotransferase / (S)-3-amino-2-methylpropionate transaminase / 5-aminovalerate transaminase: gabT (BWL13_00678).
3. Succinate semialdehyde => Succinate. Succinate semialdehyde + NAD+ + H2O <=> Succinate + NADH + H+ (R00713, EC 1.2.1.16). Catalysed by succinate-semialdehyde dehydrogenase / glutarate-semialdehyde dehydrogenase: sad_1 (BWL13_00683), sad_2 (BWL13_00684). Alternatively: Succinate semialdehyde + NADP+ + H2O <=> Succinate + NADPH + H+ (R00714, EC 1.2.1.16, 1.2.1.79). Catalysed by succinate-semialdehyde dehydrogenase / glutarate-semialdehyde dehydrogenase: sad_1, sad_2.

Further reactions
L-Glutamate <=> Ammonia + 2-Oxoglutarate. L-Glutamate + NADP+ + H2O <=> 2-Oxoglutarate + Ammonia + NADPH + H+ (R00248, EC 1.4.1.13). Catalysed by glutamate synthase (NADPH) large chain: gltB (BWL13_01430); glutamate synthase (NADPH) small chain: gltD (BWL13_01431).
L-Glutamine + 2-Oxoglutarate => L-Glutamate. 2 L-Glutamate + NADP+ <=> L-Glutamine + 2-Oxoglutarate + NADPH + H+ (R00114, EC 1.4.1.13). Catalysed by glutamate synthase (NADPH) large chain: gltB; glutamate synthase (NADPH) small chain: gltD.
L-Glutamate => L-Glutamine. ATP + L-Glutamate + Ammonia <=> ADP + Orthophosphate + L-Glutamine (R00253, EC 6.3.1.2). Catalysed by glutamine synthetase: ipuC (BWL13_00283), glnA_1 (BWL13_01312), glnA_2 (BWL13_01317).
L-Glutamine => Ammonia + L-Glutamate. L-Glutamine + H2O <=> L-Glutamate + Ammonia (R00256, EC 3.5.1.2, 6.3.5.5). Catalysed by glutaminase: glsA1 (BWL13_01316); carbamoyl-phosphate synthase large subunit: carB (BWL13_01405); carbamoyl-phosphate synthase small subunit: carA (BWL13_01404); phosphoribosylformylglycinamidine synthase subunit PurQ / glutaminase: purQ (BWL13_00113).
L-Glutamine => Carbamoyl phosphate. 2 ATP + L-Glutamine + HCO3- + H2O <=> 2 ADP + Orthophosphate + L-Glutamate + Carbamoyl phosphate (R00575, EC 6.3.5.5). Catalysed by carbamoyl-phosphate synthase large subunit: carB; carbamoyl-phosphate synthase small subunit: carA.
L-Glutamine => D-Glucosamine 6-phosphate. L-Glutamine + D-Fructose 6-phosphate <=> L-Glutamate + D-Glucosamine 6-phosphate (R00768, EC 2.6.1.16). Catalysed by glutamine---fructose-6-phosphate transaminase (isomerizing): glmS (BWL13_02421).
L-Glutamine => 5-Phosphoribosylamine. 5-Phosphoribosylamine + Diphosphate + L-Glutamate <=> L-Glutamine + 5-Phospho-alpha-D-ribose 1-diphosphate + H2O (R01072, EC 2.4.2.14). Catalysed by amidophosphoribosyltransferase: purF (BWL13_00133).
(S)-1-Pyrroline-5-carboxylate <=> L-Glutamate. (S)-1-Pyrroline-5-carboxylate + NAD+ + 2 H2O <=> L-Glutamate + NADH + H+ (R00707, EC 1.2.1.88). Catalysed by RHH-type transcriptional regulator, proline utilization regulon repressor / proline dehydrogenase / delta 1-pyrroline-5-carboxylate dehydrogenase: rocA (BWL13_02541).
(S)-1-Pyrroline-5-carboxylate <=> L-Glutamate. (S)-1-Pyrroline-5-carboxylate + NADP+ + 2 H2O <=> L-Glutamate + NADPH + H+ (R00708, EC 1.2.1.88). Catalysed by RHH-type transcriptional regulator, proline utilization regulon repressor / proline dehydrogenase / delta 1-pyrroline-5-carboxylate dehydrogenase: rocA.
L-Alanine <=> Pyruvate. L-Alanine + 2-Oxoglutarate <=> Pyruvate + L-Glutamate (R00258, EC 2.6.1.2). Catalysed by alanine-synthesizing transaminase: aspC (BWL13_02172).
Pyruvate => L-Alanine. L-Alanine + NAD+ + H2O <=> Pyruvate + Ammonia + NADH + H+ (R00396, EC 1.4.1.1). Catalysed by alanine dehydrogenase: ald (BWL13_00905).
L-Aspartate <=> Oxaloacetate. L-Aspartate + 2-Oxoglutarate <=> Oxaloacetate + L-Glutamate (R00355, EC 2.6.1.1). Catalysed by aspartate aminotransferase: BWL13_00656.
L-Aspartate => Oxaloacetate. L-Aspartate + H2O + Oxygen <=> Oxaloacetate + Ammonia + Hydrogen peroxide (R00357, EC 1.4.3.16). Catalysed by L-aspartate oxidase: nadB (BWL13_01739).
L-Asparagine => L-Aspartate. L-Asparagine + H2O <=> L-Aspartate + Ammonia (R00485, EC 3.5.1.1). Catalysed by L-asparaginase: ansA (BWL13_00761).
L-Aspartate => Fumarate. L-Aspartate <=> Fumarate + Ammonia (R00490, EC 4.3.1.1). Catalysed by aspartate ammonia-lyase: aspA_2 (BWL13_00896), aspA_1 (BWL13_00759).
L-Aspartate => N6-(1,2-Dicarboxyethyl)-AMP. GTP + IMP + L-Aspartate <=> GDP + Orthophosphate + N6-(1,2-Dicarboxyethyl)-AMP (R01135, EC 6.3.4.4). Catalysed by adenylosuccinate synthase: purA (BWL13_00058).
N6-(1,2-Dicarboxyethyl)-AMP => Fumarate. N6-(1,2-Dicarboxyethyl)-AMP <=> Fumarate + AMP (R01083, EC 4.3.2.2). Catalysed by adenylosuccinate lyase: purB (BWL13_02807).
L-Aspartate => N-Carbamoyl-L-aspartate. Carbamoyl phosphate + L-Aspartate <=> Orthophosphate + N-Carbamoyl-L-aspartate (R01397, EC 2.1.3.2). Catalysed by aspartate carbamoyltransferase catalytic subunit: pyrB (BWL13_01401).
L-Aspartate => N-(L-Arginino)succinate. ATP + L-Citrulline + L-Aspartate <=> AMP + Diphosphate + N-(L-Arginino)succinate (R01954, EC 6.3.4.5). Catalysed by argininosuccinate synthase: argG (BWL13_00050).
N-(L-Arginino)succinate => Fumarate. N-(L-Arginino)succinate <=> Fumarate + L-Arginine (R01086, EC 4.3.2.1). Catalysed by argininosuccinate lyase: argH (BWL13_00976).

Compounds on the reference map, across all species
Ammonia; Pyruvate; L-Glutamate; 2-Oxoglutarate; Oxaloacetate; L-Alanine; Succinate; L-Aspartate; L-Glutamine; Fumarate; L-Asparagine; Citrate; Carbamoyl phosphate; Succinate semialdehyde; 4-Aminobutanoate; D-Glucosamine 6-phosphate; D-Aspartate; N-Carbamoyl-L-aspartate; 2-Oxoglutaramate; N-Acetyl-L-aspartate; 2-Oxosuccinamate; 5-Phosphoribosylamine; N-(L-Arginino)succinate; N6-(1,2-Dicarboxyethyl)-AMP; (S)-1-Pyrroline-5-carboxylate; N-Acetylaspartylglutamate; beta-Citryl-L-glutamate; N-Acetylaspartylglutamylglutamate

Related pathways
Glycolysis / Gluconeogenesis; Citrate cycle (TCA cycle); Arginine biosynthesis; Purine metabolism; Pyrimidine metabolism; Glycine, serine and threonine metabolism; Monobactam biosynthesis; Lysine biosynthesis; Arginine and proline metabolism; Histidine metabolism; beta-Alanine metabolism; Cyanoamino acid metabolism; D-Amino acid metabolism; Glutathione metabolism; Amino sugar and nucleotide sugar metabolism; Pyruvate metabolism; Glyoxylate and dicarboxylate metabolism; Butanoate metabolism; C5-Branched dibasic acid metabolism; Nicotinate and nicotinamide metabolism; Pantothenate and CoA biosynthesis; Porphyrin metabolism; Nitrogen metabolism
